Amyotrophic lateral sclerosis - Trichechus manatus latirostris (Florida manatee)
KEGG pathway tmu05014
Organism: Trichechus manatus latirostris (Florida manatee) (Eukaryotes > Animals > Mammals > other Eutheria)
Genes are placed on KEGG's reference pathway by orthology. The organism may not use every step.
Class: Human Diseases > Neurodegenerative disease

Interactions and regulation (reference wiring, genes placed by orthology):
APAF1 activates CASP9.
CASP9 activates CASP3.
CASP1 activates BID.
TARDBP inhibits NDUFV1 group (NDUFV1, NDUFV2, NDUFV3, NDUFA1, NDUFA2, NDUFA3, COXFA4L2, COXFA4, NDUFA5, NDUFA7, NDUFA8, NDUFA9, NDUFA10, NDUFAB1, NDUFA11, NDUFA12, NDUFA13, NDUFB1, NDUFB2, NDUFB3, NDUFB4, NDUFB5, NDUFB6, NDUFB7, NDUFB8, NDUFB9, NDUFB10, NDUFB11, NDUFS1, NDUFS2, NDUFS3, NDUFS4, NDUFS5, NDUFS6, NDUFS7, NDUFS8, NDUFC1, NDUFC2, 111821539 [NDUFA1]).
BCL2L1 has lost its interaction with 101340375 [CYC] group (101340375 [CYC], 101351271 [CYC], 101354940 [CYC], 101355182 [CYC]).
101340375 [CYC] group activates CASP9.
BAX indirectly activates 101340375 [CYC] group.
BAD indirectly activates 101340375 [CYC] group.
BCL2 binds SOD1/101341738 [SOD1].
SOD1/101341738 [SOD1] activates Superoxide/Hydrogen peroxide/Peroxynitrite.
SOD1/101341738 [SOD1] inhibits BCL2, TOMM40L/TOMM40 and VDAC1.
SOD1/101341738 [SOD1] indirectly inhibits SDHA group (SDHA, SDHB, SDHC, SDHD) and COX7A2L group (COX7A2L, 101346963 [COX4], 101351241 [COX4], 101357118 [COX5A], 101343047 [COX5B], 101358698 [COX6A], 101358762 [COX6A], 101349067 [COX6B], 101357728 [COX6B], 101354643 [COX6C], 101346028 [COX7A], 101347679 [COX7B], 101353725 [COX7B], 101355622 [COX7B], 111821449 [COX7B], 101345533 [COX7C], 111821885 [COX8]).
Superoxide/Hydrogen peroxide/Peroxynitrite inhibits SLC1A2.
BCL2 has lost its interaction with 101340375 [CYC] group.
ALS2 binds RAC1.
ALS2 has lost its interaction with RAB5A.
NOS2 activates Nitric oxide.
PINK1 activates PRKN.
The complex of TBK1 + TANK activates SMCR8 by phosphorylation.
The complex of TBK1 + TANK has lost its interaction with OPTN and SQSTM1.
SQSTM1 has lost its interaction with MAP1LC3B group (MAP1LC3B, MAP1LC3A, 101351409 [MAP1LC], 101351672 [MAP1LC]).
OPTN has lost its interaction with MAP1LC3B group.
MTOR inhibits the complex of ULK1/ULK2 + ATG13 + RB1CC1 + ATG101 by phosphorylation.
The complex of C9orf72 + WDR41 + SMCR8 activates RAB8A/RAB39B.
RAB1A has lost its interaction with C9orf72.
C9orf72 has lost its interaction with the complex of ULK1/ULK2 + ATG13 + RB1CC1 + ATG101.
AMBRA1 activates the complex of BECN2/BECN1 + PIK3R4 + NRBF2 + PIK3C3 + ATG14 by phosphorylation.
The complex of BECN2/BECN1 + PIK3R4 + NRBF2 + PIK3C3 + ATG14 activates 1-Phosphatidyl-1D-myo-inositol 3-phosphate.
1-Phosphatidyl-1D-myo-inositol 3-phosphate activates WIPI1/WIPI2.
ATG2A/ATG2B binds WIPI1/WIPI2.
SOD1/101341738 [SOD1] inhibits the complex of PSMA6 group (PSMA6, PSMA2, PSMA4, PSMA7, PSMA8, PSMA5, PSMA1, PSMA3, PSMB6, PSMB7, PSMB3, PSMB2, PSMB5, PSMB1, PSMB4) + PSMC2 group (PSMC2, PSMC1, PSMC4, PSMC6, PSMC3, PSMC5, PSMD2, PSMD1, PSMD3, PSMD9, PSMD12, PSMD11, PSMD6, PSMD7, PSMD13, PSMD4, PSMD14, PSMD8, ADRM1, SEM1) by phosphorylation.
SOD1/101341738 [SOD1] has lost its interaction with PPP3CC group (PPP3CC, PPP3CB, PPP3CA, PPP3R1, PPP3R2).
SOD1/101341738 [SOD1] inhibits DERL1.
PPP3CC group has lost its interaction with TARDBP.
TARDBP indirectly inhibits the complex of PSMA6 group + PSMC2 group.
The complex of ULK1/ULK2 + ATG13 + ATG101 activates the complex of BECN2/BECN1 + PIK3R4 + NRBF2 + PIK3C3 + ATG14 by phosphorylation.
NCBP1 binds RNA.
NXF1 group (NXF1, 101341638 [NXF], 101342413 [NXF], 101342572 [NXF], 101342657 [NXF], 101343412 [NXF], 101343677 [NXF], 101345001 [NXF]) binds RNA.
ALYREF binds RNA.
NXT2/NXT1 binds RNA.
SRSF3/SRSF7 binds RNA.
The complex of PRKN + HDAC6 activates TARDBP by ubiquitination.
TARDBP has lost its interaction with RNA.
FUS has lost its interaction with RNA.
ATXN2/ATXN2L has lost its interaction with RNA.
HNRNPA1 group (HNRNPA1, HNRNPA3, HNRNPA2B1, 101352714 [HNRNPA1_3]) has lost its interaction with RNA.
L-Glutamate activates GRIA1 group (GRIA1, GRIA2, GRIN1, GRIN2A, GRIN2B, GRIN2C, GRIN2D).
SOD1/101341738 [SOD1] inhibits HSPA5 by phosphorylation.
HSPA5 inhibits ATF6, ERN1 and EIF2AK3 by phosphorylation.
ERN1 activates XBP1 and TRAF2.
TRAF2 activates MAP3K5 and 101352646 [CASP12].
ATF6 induces expression of DDIT3.
EIF2AK3 activates EIF2S1.
EIF2S1 activates ATF4.
ATF4 induces expression of DDIT3.
VAPB inhibits ATF6 by phosphorylation.
TNF activates TNFRSF1A/TNFRSF1B.
TNFRSF1A/TNFRSF1B activates DAXX.
DAXX activates MAP3K5.
MAP3K5 activates MAP2K3 and MAP2K6 by phosphorylation.
MAP2K6 activates MAPK11 group (MAPK11, MAPK12, MAPK14, MAPK13) by phosphorylation.
MAPK11 group phosphorylates NEFL, NEFM and NEFH.
NEFH inhibits KIF5B group (KIF5B, KIF5C, KIF5A, KLC3, KLC2, KLC1, KLC4).
NEFM inhibits KIF5B group.
NEFL inhibits KIF5B group.
MAP2K3 activates MAPK11 group by phosphorylation.
NOS1 activates Nitric oxide.
NRG1 group (NRG1, NRG2, NRG3, NRG4) has lost its interaction with ERBB4.
Copper activates SOD1/101341738 [SOD1].
SOD1/101341738 [SOD1] activates Hydrogen peroxide.
GPX7 activates H2O.
CAT activates H2O.
SOD1/101341738 [SOD1] activates Hydroxyl radical.
Hydroxyl radical inhibits NEFL, NEFM and NEFH.
SOD1/101341738 [SOD1] inhibits NEFL.
PRPH binds NEFL, NEFM and NEFH.
SOD1/101341738 [SOD1] inhibits the complex of HAP1 + DCTN1 group (DCTN1, DCTN2, DCTN3, DCTN4, DCTN5, DCTN6, ACTR1B, ACTR10) + DNAH9 group (DNAH9, DNAH5, DNALI1, DNAI1, DNAI2, DNAL1, DNAL4).

Genes:
SDHA (101357812): succinate dehydrogenase [ubiquinone] flavoprotein subunit, mitochondrial isoform X2 [K00234; EC 1.3.5.1]
SDHB (101353562): succinate dehydrogenase [ubiquinone] iron-sulfur subunit, mitochondrial [K00235; EC 1.3.5.1]
SDHC (101346550): succinate dehydrogenase cytochrome b560 subunit, mitochondrial [K00236]
SDHD (101348027): succinate dehydrogenase [ubiquinone] cytochrome b small subunit, mitochondrial isoform X1 [K00237]
101349349: cytochrome b-c1 complex subunit Rieske, mitochondrial [K00411; EC 7.1.1.8]
101359231: cytochrome c1, heme protein, mitochondrial [K00413]
101350351: cytochrome b-c1 complex subunit 1, mitochondrial [K00414]
101350954: cytochrome b-c1 complex subunit 2, mitochondrial [K00415]
101349519: cytochrome b-c1 complex subunit 6, mitochondrial isoform X1 [K00416]
101359862: cytochrome b-c1 complex subunit 7 [K00417]
101353511: cytochrome b-c1 complex subunit 8 [K00418]
101358587: cytochrome b-c1 complex subunit 9 [K00419]
101352977: cytochrome b-c1 complex subunit 10 [K00420]
GPX7 (101357272): glutathione peroxidase 7 [K00432; EC 1.11.1.9]
PIK3C3 (101345298): phosphatidylinositol 3-kinase catalytic subunit type 3 [K00914; EC 2.7.1.137]
CASP1 (101359297): caspase-1 [K01370; EC 3.4.22.36]
APAF1 (101349393): apoptotic protease-activating factor 1 isoform X1 [K02084]
ATP5PB (101353320): ATP synthase F(0) complex subunit B1, mitochondrial [K02127]
ATP5MC2 (101356865): ATP synthase F(0) complex subunit C2, mitochondrial [K02128]
ATP5MC3 (101359449): ATP synthase F(0) complex subunit C3, mitochondrial [K02128]
ATP5MC1 (101361354): ATP synthase F(0) complex subunit C1, mitochondrial isoform X2 [K02128]
ATP5PF (101359345): ATP synthase-coupling factor 6, mitochondrial [K02131]
ATP5F1A (101357898): ATP synthase subunit alpha, mitochondrial [K02132]
ATP5F1B (101346922): ATP synthase subunit beta, mitochondrial [K02133; EC 7.1.2.2]
ATP5F1D (101354265): ATP synthase subunit delta, mitochondrial [K02134]
ATP5F1E (111822811): ATP synthase subunit epsilon, mitochondrial [K02135]
ATP5F1C (101354520): ATP synthase subunit gamma, mitochondrial isoform X1 [K02136]
ATP5PO (101340662): ATP synthase subunit O, mitochondrial isoform X2 [K02137]
ATP5PD (101355087): ATP synthase subunit d, mitochondrial [K02138]
BAD (101352047): Bcl-2-antagonist of cell death [K02158]
BAX (101356564): apoptosis regulator BAX [K02159]
BCL2 (101347007): apoptosis regulator Bcl-2 isoform X1 [K02161]
CASP3 (101354307): caspase-3 isoform X1 [K02187; EC 3.4.22.56]
101346963: cytochrome c oxidase subunit 4 isoform 2, mitochondrial [K02263]
101351241: cytochrome c oxidase subunit 4 isoform 1, mitochondrial [K02263]
101357118: cytochrome c oxidase subunit 5A, mitochondrial [K02264]
101343047: cytochrome c oxidase subunit 5B, mitochondrial [K02265]
101358698: cytochrome c oxidase subunit 6A2, mitochondrial [K02266]
101358762: cytochrome c oxidase subunit 6A1, mitochondrial [K02266]
101349067: cytochrome c oxidase subunit 6B1 [K02267]
101357728: cytochrome c oxidase subunit 6B2 [K02267]
101354643: cytochrome c oxidase subunit 6C [K02268]
101346028: cytochrome c oxidase subunit 7A2, mitochondrial [K02270]
COX7A2L (101355564): cytochrome c oxidase subunit 7A-related protein, mitochondrial [K02270]
101347679: cytochrome c oxidase subunit 7B, mitochondrial [K02271]
101353725: cytochrome c oxidase subunit 7B2, mitochondrial [K02271]
101355622: cytochrome c oxidase subunit 7B2, mitochondrial-like [K02271]
111821449: cytochrome c oxidase subunit 7B, mitochondrial-like [K02271]
101345533: cytochrome c oxidase subunit 7C, mitochondrial [K02272]
111821885: cytochrome c oxidase subunit 8A, mitochondrial [K02273]
DAXX (101352759): death-associated protein 6 [K02308]
PSMA1 (101352422): proteasome subunit alpha type-1 [K02725; EC 3.4.25.1]
PSMA2 (101355548): proteasome subunit alpha type-2 [K02726; EC 3.4.25.1]
PSMA3 (101340422): proteasome subunit alpha type-3 [K02727; EC 3.4.25.1]
PSMA4 (101356505): proteasome subunit alpha type-4 [K02728; EC 3.4.25.1]
PSMA5 (101347799): proteasome subunit alpha type-5 [K02729; EC 3.4.25.1]
PSMA6 (101355611): proteasome subunit alpha type-6 isoform X1 [K02730; EC 3.4.25.1]
PSMA7 (101347133): proteasome subunit alpha type-7 [K02731; EC 3.4.25.1]
PSMA8 (101354620): proteasome subunit alpha type-7-like isoform X1 [K02731; EC 3.4.25.1]
PSMB1 (101359762): proteasome subunit beta type-1 [K02732; EC 3.4.25.1]
PSMB2 (101346461): proteasome subunit beta type-2 [K02734; EC 3.4.25.1]
PSMB3 (101348858): proteasome subunit beta type-3 isoform X1 [K02735; EC 3.4.25.1]
PSMB4 (101343402): proteasome subunit beta type-4 [K02736; EC 3.4.25.1]
PSMB5 (101343830): proteasome subunit beta type-5 [K02737; EC 3.4.25.1]
PSMB6 (101343598): proteasome subunit beta type-6 [K02738; EC 3.4.25.1]
PSMB7 (101359620): proteasome subunit beta type-7 [K02739; EC 3.4.25.1]
PSMD2 (101358856): 26S proteasome non-ATPase regulatory subunit 2 [K03028]
PSMD4 (101345005): 26S proteasome non-ATPase regulatory subunit 4 [K03029]
PSMD14 (101346477): 26S proteasome non-ATPase regulatory subunit 14 [K03030]
PSMD8 (101355652): 26S proteasome non-ATPase regulatory subunit 8 [K03031]
PSMD1 (101355826): 26S proteasome non-ATPase regulatory subunit 1 isoform X3 [K03032]
PSMD3 (101359024): 26S proteasome non-ATPase regulatory subunit 3 [K03033]
PSMD12 (101349534): 26S proteasome non-ATPase regulatory subunit 12 [K03035]
PSMD11 (101345656): 26S proteasome non-ATPase regulatory subunit 11 [K03036]
PSMD6 (101344747): 26S proteasome non-ATPase regulatory subunit 6 [K03037]
PSMD7 (101351436): 26S proteasome non-ATPase regulatory subunit 7 [K03038]
PSMD13 (101340678): 26S proteasome non-ATPase regulatory subunit 13 [K03039]
PSMC2 (101360911): 26S proteasome regulatory subunit 7 [K03061]
PSMC1 (101341654): 26S proteasome regulatory subunit 4 [K03062]
PSMC4 (101356704): 26S proteasome regulatory subunit 6B [K03063]
PSMC6 (101354396): 26S proteasome regulatory subunit 10B [K03064]
PSMC3 (101353268): 26S proteasome regulatory subunit 6A [K03065]
PSMC5 (101353736): 26S proteasome regulatory subunit 8 [K03066]
TNF (101342656): tumor necrosis factor [K03156]
TNFRSF1A (101341867): tumor necrosis factor receptor superfamily member 1A [K03158]
TRAF2 (101354911): TNF receptor-associated factor 2 [K03173; EC 2.3.2.27]
EIF2S1 (101356436): eukaryotic translation initiation factor 2 subunit 1 [K03237]
CAT (101361987): catalase [K03781; EC 1.11.1.6]
NDUFS1 (101354085): NADH-ubiquinone oxidoreductase 75 kDa subunit, mitochondrial isoform X1 [K03934; EC 7.1.1.2]
NDUFS2 (101348326): NADH dehydrogenase [ubiquinone] iron-sulfur protein 2, mitochondrial [K03935; EC 7.1.1.2]
NDUFS3 (101355560): NADH dehydrogenase [ubiquinone] iron-sulfur protein 3, mitochondrial [K03936; EC 7.1.1.2]
NDUFS4 (101349133): NADH dehydrogenase [ubiquinone] iron-sulfur protein 4, mitochondrial [K03937]
NDUFS5 (101357778): NADH dehydrogenase [ubiquinone] iron-sulfur protein 5 [K03938]
NDUFS6 (101340730): NADH dehydrogenase [ubiquinone] iron-sulfur protein 6, mitochondrial [K03939]
NDUFS7 (101347171): NADH dehydrogenase [ubiquinone] iron-sulfur protein 7, mitochondrial [K03940; EC 7.1.1.2]
NDUFS8 (101341003): NADH dehydrogenase [ubiquinone] iron-sulfur protein 8, mitochondrial [K03941; EC 7.1.1.2]
NDUFV1 (101342189): NADH dehydrogenase [ubiquinone] flavoprotein 1, mitochondrial isoform X1 [K03942; EC 7.1.1.2]
NDUFV2 (101344328): NADH dehydrogenase [ubiquinone] flavoprotein 2, mitochondrial isoform X2 [K03943; EC 7.1.1.2]
NDUFV3 (101352739): NADH dehydrogenase [ubiquinone] flavoprotein 3, mitochondrial isoform X2 [K03944]
NDUFA1 (111821167): NADH dehydrogenase [ubiquinone] 1 alpha subcomplex subunit 1 [K03945]
111821539: NADH dehydrogenase [ubiquinone] 1 alpha subcomplex subunit 1-like [K03945]
NDUFA2 (101347434): NADH dehydrogenase [ubiquinone] 1 alpha subcomplex subunit 2 [K03946]
NDUFA3 (101356399): NADH dehydrogenase [ubiquinone] 1 alpha subcomplex subunit 3 [K03947]
COXFA4L2 (101341663): NADH dehydrogenase [ubiquinone] 1 alpha subcomplex subunit 4-like 2 [K03948]
COXFA4 (101356177): cytochrome c oxidase subunit NDUFA4 [K03948]
NDUFA5 (101362071): NADH dehydrogenase [ubiquinone] 1 alpha subcomplex subunit 5 [K03949]
NDUFA7 (101342417): NADH dehydrogenase [ubiquinone] 1 alpha subcomplex subunit 7 [K03951]
NDUFA8 (101351585): NADH dehydrogenase [ubiquinone] 1 alpha subcomplex subunit 8 [K03952]
NDUFA9 (101352289): NADH dehydrogenase [ubiquinone] 1 alpha subcomplex subunit 9, mitochondrial [K03953]
NDUFA10 (101347207): NADH dehydrogenase [ubiquinone] 1 alpha subcomplex subunit 10, mitochondrial [K03954]
NDUFAB1 (101355425): acyl carrier protein, mitochondrial [K03955]
NDUFA11 (101353746): NADH dehydrogenase [ubiquinone] 1 alpha subcomplex subunit 11 [K03956]
NDUFB1 (101361940): NADH dehydrogenase [ubiquinone] 1 beta subcomplex subunit 1 [K03957]
NDUFB2 (101345814): NADH dehydrogenase [ubiquinone] 1 beta subcomplex subunit 2, mitochondrial [K03958]
NDUFB3 (101343512): NADH dehydrogenase [ubiquinone] 1 beta subcomplex subunit 3 [K03959]
NDUFB4 (101348161): NADH dehydrogenase [ubiquinone] 1 beta subcomplex subunit 4 [K03960]
NDUFB5 (101347019): NADH dehydrogenase [ubiquinone] 1 beta subcomplex subunit 5, mitochondrial [K03961]
NDUFB6 (101361585): NADH dehydrogenase [ubiquinone] 1 beta subcomplex subunit 6 [K03962]
NDUFB7 (101350430): NADH dehydrogenase [ubiquinone] 1 beta subcomplex subunit 7 [K03963]
NDUFB8 (101342802): NADH dehydrogenase [ubiquinone] 1 beta subcomplex subunit 8, mitochondrial [K03964]
NDUFB9 (101348157): NADH dehydrogenase [ubiquinone] 1 beta subcomplex subunit 9 [K03965]
NDUFB10 (101356612): NADH dehydrogenase [ubiquinone] 1 beta subcomplex subunit 10 [K03966]
NDUFC1 (101346167): NADH dehydrogenase [ubiquinone] 1 subunit C1, mitochondrial [K03967]
NDUFC2 (101345302): NADH dehydrogenase [ubiquinone] 1 subunit C2 [K03968]
PPP3CC (101347440): serine/threonine-protein phosphatase 2B catalytic subunit gamma isoform [K04348; EC 3.1.3.16]
PPP3CB (101353424): serine/threonine-protein phosphatase 2B catalytic subunit beta isoform isoform X2 [K04348; EC 3.1.3.16]
PPP3CA (101357894): serine/threonine-protein phosphatase 2B catalytic subunit alpha isoform isoform X1 [K04348; EC 3.1.3.16]
ATF4 (101345357): cyclic AMP-dependent transcription factor ATF-4 [K04374]
RAC1 (101356054): ras-related C3 botulinum toxin substrate 1 [K04392]
CASP9 (101355103): caspase 9 [K04399; EC 3.4.22.62]
MAP3K5 (101346612): mitogen-activated protein kinase kinase kinase 5 isoform X1 [K04426; EC 2.7.11.25]
MAP2K3 (101355711): mitogen-activated protein kinase kinase 3 [K04432; EC 2.7.12.2]
MAP2K6 (101344286): mitogen-activated protein kinase kinase 6 [K04433; EC 2.7.12.2]
MAPK11 (101347350): p38 MAP kinase [K04441; EC 2.7.11.24]
MAPK12 (101352466): p38 MAP kinase [K04441; EC 2.7.11.24]
MAPK14 (101361614): p38 MAP kinase [K04441; EC 2.7.11.24]
MAPK13 (101361872): p38 MAP kinase [K04441; EC 2.7.11.24]
TP53 (101351852): cellular tumor antigen p53 [K04451]
DDIT3 (101361189): DNA damage-inducible transcript 3 protein isoform X1 [K04452]
UBQLN4 (101346442): ubiquilin-4 [K04523]
UBQLN3 (101348314): ubiquilin-3 [K04523]
UBQLN2 (101355318): ubiquilin-2 isoform X2 [K04523]
101359588: LOW QUALITY PROTEIN: ubiquilin-4-like [K04523]
UBQLN1 (101361194): ubiquilin-1 isoform X1 [K04523]
PRKN (101340669): E3 ubiquitin-protein ligase parkin [K04556; EC 2.3.2.31]
101341738: LOW QUALITY PROTEIN: superoxide dismutase [Cu-Zn]-like [K04565; EC 1.15.1.1]
SOD1 (101358349): superoxide dismutase [Cu-Zn] [K04565; EC 1.15.1.1]
CCS (101350484): copper chaperone for superoxide dismutase [K04569]
BCL2L1 (101346361): bcl-2-like protein 1 isoform X1 [K04570]
NEFL (101351347): neurofilament light polypeptide [K04572]
NEFM (101351083): neurofilament medium polypeptide (neurofilament 3) [K04573]
NEFH (101351185): neurofilament heavy polypeptide [K04574]
ALS2 (101346138): amyotrophic lateral sclerosis 2 protein [K04575]
HAP1 (101355929): LOW QUALITY PROTEIN: huntingtin-associated protein 1 [K04647]
DCTN1 (101347880): dynactin subunit 1 isoform X1 [K04648]
BID (101356396): BH3-interacting domain death agonist [K04726]
101352646: LOW QUALITY PROTEIN: caspase-12 [K04741; EC 3.4.22.-]
ITPR3 (101354392): inositol 1,4,5-trisphosphate receptor type 3 [K04960]
ERBB4 (101360755): receptor tyrosine-protein kinase erbB-4 [K05085; EC 2.7.10.1]
TNFRSF1B (101357884): tumor necrosis factor receptor superfamily member 1B [K05141]
GRIA1 (101351830): glutamate receptor 1 isoform X1 [K05197]
GRIA2 (101358855): glutamate receptor 2 isoform X1 [K05198]
GRIN1 (101349517): glutamate receptor ionotropic, NMDA 1 isoform X1 [K05208]
GRIN2A (101353799): glutamate receptor ionotropic, NMDA 2A isoform X1 [K05209]
GRIN2B (101340402): glutamate receptor ionotropic, NMDA 2B [K05210]
GRIN2C (101355341): glutamate receptor ionotropic, NMDA 2C [K05211]
GRIN2D (101358510): glutamate receptor ionotropic, NMDA 2D [K05212]
TBK1 (101345902): serine/threonine-protein kinase TBK1 isoform X3 [K05410; EC 2.7.11.10]
NRG1 (101358862): neuregulin 1 [K05455]
NRG2 (101343709): neuregulin 2 [K05456]
NRG3 (101353188): neuregulin 3 [K05457]
NRG4 (101346434): neuregulin 4 [K05458]
SLC1A2 (101342968): excitatory amino acid transporter 2 isoform X1 [K05613]
PINK1 (101344541): serine/threonine-protein kinase PINK1, mitochondrial [K05688; EC 2.7.11.1]
ACTG1 (101344372): actin, cytoplasmic 2 [K05692]
ACTB (101358156): actin, cytoplasmic 1 [K05692]
PFN3 (101342388): profilin-3 [K05759]
PFN1 (101346305): profilin-1 isoform X2 [K05759]
PFN4 (101348516): profilin-4 [K05759]
101350475: profilin-2-like [K05759]
VDAC1 (101351096): voltage-dependent anion-selective channel protein 1 [K05862]
PPP3R1 (101343394): calcineurin subunit B type 1 isoform X2 [K06268]
PPP3R2 (101355330): calcineurin subunit B type 2 [K06268]
ADRM1 (101346449): proteasomal ubiquitin receptor ADRM1 isoform X1 [K06691]
PSMD9 (101355804): 26S proteasome non-ATPase regulatory subunit 9 [K06693]
MTOR (101343808): serine/threonine-protein kinase mTOR [K07203; EC 2.7.11.1]
TUBA8 (101341590): tubulin alpha-8 chain [K07374]
101343251: tubulin alpha-1D chain-like [K07374]
101350966: tubulin alpha-4A chain [K07374]
101353946: tubulin alpha-3 chain-like [K07374]
TUBA1A (101354297): tubulin alpha-1A chain isoform X2 [K07374]
101354459: tubulin alpha-3 chain [K07374]
101354547: tubulin alpha-1C chain [K07374]
101354885: tubulin alpha-1A chain-like [K07374]
TUBAL3 (101359819): LOW QUALITY PROTEIN: tubulin alpha chain-like 3 [K07374]
101340765: tubulin beta-2A chain [K07375]
TUBB (101341456): tubulin beta chain [K07375]
TUBB6 (101346852): tubulin beta-6 chain [K07375]
TUBB4B (101347734): tubulin beta-4B chain [K07375]
101351152: tubulin beta-3 chain [K07375]
TUBB4A (101352976): tubulin beta-4A chain [K07375]
TUBB1 (101361577): tubulin beta-1 chain [K07375]
101362075: tubulin beta-2B chain [K07375]
PRPH (101354793): peripherin [K07607]
RAB1A (101345760): ras-related protein Rab-1A [K07874]
RAB5A (101358523): ras-related protein Rab-5A [K07887]
RAB8A (101353683): ras-related protein Rab-8A [K07901]
RAB39B (101360558): ras-related protein Rab-39B [K07925]
ULK2 (101345383): serine/threonine-protein kinase ULK2 isoform X1 [K08269; EC 2.7.11.1]
ATG13 (101346435): autophagy-related protein 13 isoform X1 [K08331]
PIK3R4 (101345725): phosphoinositide 3-kinase regulatory subunit 4 isoform X1 [K08333; EC 2.7.11.1]
BECN2 (101349952): LOW QUALITY PROTEIN: beclin-2 [K08334]
BECN1 (101359690): beclin-1 isoform X1 [K08334]
101340375: cytochrome c [K08738]
101351271: cytochrome c-like [K08738]
101354940: LOW QUALITY PROTEIN: cytochrome c-like [K08738]
101355182: LOW QUALITY PROTEIN: cytochrome c, testis-specific-like [K08738]
ERN1 (101352446): serine/threonine-protein kinase/endoribonuclease IRE1 [K08852; EC 2.7.11.1, 3.1.26.-]
EIF2AK3 (101342812): eukaryotic translation initiation factor 2-alpha kinase 3 isoform X1 [K08860; EC 2.7.11.1]
XBP1 (101354466): LOW QUALITY PROTEIN: X-box-binding protein 1 [K09027]
ATF6 (101353266): cyclic AMP-dependent transcription factor ATF-6 alpha isoform X1 [K09054]
TPR (101343761): nucleoprotein TPR isoform X1 [K09291]
HSPA5 (101340706): 78 kDa glucose-regulated protein [K09490; EC 5.6.1.10]
KIF5B (101345488): kinesin-1 heavy chain isoform X1 [K10396; EC 5.6.1.3]
KIF5C (101348254): kinesin heavy chain isoform X1 [K10396; EC 5.6.1.3]
KIF5A (101359636): kinesin heavy chain isoform X1 [K10396; EC 5.6.1.3]
KLC3 (101353832): kinesin light chain 3 isoform X1 [K10407]
KLC2 (101355466): kinesin light chain 2 [K10407]
KLC1 (101357555): kinesin light chain 1 isoform X3 [K10407]
KLC4 (101357978): kinesin light chain 4 [K10407]
DNAH9 (101350198): dynein heavy chain 9, axonemal [K10408]
DNAH5 (101351959): dynein heavy chain 5, axonemal [K10408]
DNAI1 (101360738): dynein axonemal intermediate chain 1 [K10409]
DNALI1 (101361243): dynein axonemal light intermediate chain 1 [K10410]
DNAL1 (101354146): dynein axonemal light chain 1 [K10411]
DNAL4 (101343327): dynein axonemal light chain 4 [K10412]
DCTN2 (101360333): dynactin 2 [K10424]
DCTN3 (101358565): dynactin 3 [K10425]
DCTN4 (101356826): dynactin 4 [K10426]
DCTN5 (101355681): dynactin 5 [K10427]
DCTN6 (101357401): dynactin 6 [K10428]
101351409: microtubule-associated proteins 1A/1B light chain 3C-like [K10435]
101351672: microtubule-associated proteins 1A/1B light chain 3C [K10435]
MAP1LC3B (101353236): microtubule-associated proteins 1A/1B light chain 3B [K10435]
MAP1LC3A (101356277): microtubule-associated proteins 1A/1B light chain 3A [K10435]
SETX (101345706): ATP-dependent RNA/DNA helicase, senataxin [K10706; EC 5.6.2.5, 5.6.2.3]
VAPB (101349168): vesicle-associated membrane protein-associated protein B/C [K10707]
SEM1 (101359313): 26S proteasome complex subunit SEM1 [K10881]
DNAI2 (101358135): dynein axonemal intermediate chain 2 [K11143]
NDUFB11 (101355955): NADH dehydrogenase [ubiquinone] 1 beta subcomplex subunit 11, mitochondrial [K11351]
NDUFA12 (101343020): NADH dehydrogenase [ubiquinone] 1 alpha subcomplex subunit 12 isoform X1 [K11352]
NDUFA13 (111822042): LOW QUALITY PROTEIN: NADH dehydrogenase [ubiquinone] 1 alpha subcomplex subunit 13 [K11353]
HDAC6 (101347918): histone deacetylase 6 [K11407; EC 3.5.1.98]
TOMM40L (101347642): mitochondrial import receptor subunit TOM40B [K11518]
TOMM40 (101354474): mitochondrial import receptor subunit TOM40 homolog [K11518]
DERL1 (101344363): Derlin-1 [K11519]
RGPD4 (101354044): ranBP2-like and GRIP domain-containing protein 4 isoform X1 [K12172; EC 2.3.2.-]
CHMP2B (101351988): charged multivesicular body protein 2b [K12192]
TANK (101361176): TRAF family member-associated NF-kappa-B activator isoform X2 [K12650]
HNRNPA1 (101342740): heterogeneous nuclear ribonucleoprotein A1 isoform X4 [K12741]
101352714: LOW QUALITY PROTEIN: heterogeneous nuclear ribonucleoprotein A1-like [K12741]
HNRNPA3 (101357038): heterogeneous nuclear ribonucleoprotein A3 isoform X1 [K12741]
ALYREF (101340286): THO complex subunit 4 [K12881]
NCBP1 (101340800): nuclear cap-binding protein subunit 1 isoform X4 [K12882]
SRSF3 (101341748): serine/arginine-rich splicing factor 3 [K12892]
SRSF7 (101360893): serine/arginine-rich splicing factor 7 isoform X1 [K12896]
FUS (101357666): RNA-binding protein FUS isoform X1 [K13098]
HNRNPA2B1 (101352367): heterogeneous nuclear ribonucleoproteins A2/B1 [K13158]
MATR3 (101340311): matrin 3 [K13213]
NOS1 (101342004): nitric oxide synthase, brain [K13240; EC 1.14.13.39]
NOS2 (101356579): nitric oxide synthase, inducible [K13241; EC 1.14.13.39]
VCP (101356451): transitional endoplasmic reticulum ATPase [K13525]
SEC13 (101353092): protein SEC13 homolog [K14004]
101341638: nuclear RNA export factor 3 [K14284]
101342413: nuclear RNA export factor 3-like [K14284]
101342572: nuclear RNA export factor 2-like [K14284]
101342657: nuclear RNA export factor 2-like [K14284]
101343412: nuclear RNA export factor 3-like [K14284]
101343677: LOW QUALITY PROTEIN: nuclear RNA export factor 2-like [K14284]
101345001: nuclear RNA export factor 2-like [K14284]
NXF1 (101362056): nuclear RNA export factor 1 isoform X1 [K14284]
NXT2 (101351071): NTF2-related export protein 2 isoform X4 [K14285]
NXT1 (101352883): NTF2-related export protein 1 [K14285]
NUP50 (101346495): nuclear pore complex protein Nup50 [K14295]
NUP153 (101359743): nuclear pore complex protein Nup153 [K14296]
NUP98 (101348698): nuclear pore complex protein Nup98-Nup96 isoform X3 [K14297]
RAE1 (101350684): mRNA export factor isoform X2 [K14298]
SEH1L (101344349): nucleoporin SEH1 isoform X2 [K14299]
NUP133 (101344892): nuclear pore complex protein Nup133 isoform X1 [K14300]
NUP107 (101348897): nuclear pore complex protein Nup107 [K14301]
NUP37 (101361171): nucleoporin Nup37 isoform X1 [K14302]
NUP160 (101357083): nuclear pore complex protein Nup160 isoform X2 [K14303]
NUP85 (101353303): nuclear pore complex protein Nup85 [K14304]
NUP43 (101353701): nucleoporin Nup43 [K14305]
NUP62 (101344646): nuclear pore glycoprotein p62 [K14306]
NUP62CL (101346586): nucleoporin-62 C-terminal-like protein [K14306]
NUP58 (101343982): nucleoporin p58/p45 isoform X1 [K14307]
NUP54 (101359128): nucleoporin p54 [K14308]
NUP93 (101354487): nuclear pore complex protein Nup93 isoform X1 [K14309]
NUP205 (101361284): nuclear pore complex protein Nup205 [K14310]
101358052: nucleoporin NUP188 homolog [K14311]
NUP155 (101344499): nuclear pore complex protein Nup155 isoform X1 [K14312]
NUP35 (101347999): nucleoporin NUP53 isoform X2 [K14313]
NUP210L (101343144): nuclear pore membrane glycoprotein 210-like [K14314]
NUP210 (101350353): nuclear pore membrane glycoprotein 210 [K14314]
NDC1 (101354240): nucleoporin NDC1 isoform X1 [K14315]
POM121 (101341340): nuclear envelope pore membrane protein POM 121 [K14316]
101352927: LOW QUALITY PROTEIN: POM121-like protein 2 [K14316]
NUP214 (101342921): nuclear pore complex protein Nup214 [K14317]
NUP88 (101362026): nuclear pore complex protein Nup88 [K14318]
SQSTM1 (101351010): sequestosome-1 isoform X1 [K14381]
ACTR1B (101342796): beta-centractin [K16575]
ACTR10 (101361998): actin-related protein 10 [K16576]
ANG (101343672): angiogenin [K16631; EC 3.1.27.-]
RB1CC1 (101351891): RB1-inducible coiled-coil protein 1 isoform X1 [K17589]
ATG14 (101359341): beclin 1-associated autophagy-related key regulator [K17889]
ATG2A (101345997): autophagy-related protein 2 homolog A [K17906]
ATG2B (101355263): autophagy-related protein 2 homolog B [K17906]
WIPI1 (101345874): WD repeat domain phosphoinositide-interacting protein 1 isoform X1 [K17908]
WIPI2 (101359379): WD repeat domain phosphoinositide-interacting protein 2 isoform X2 [K17908]
AMBRA1 (101345407): activating molecule in BECN1-regulated autophagy protein 1 isoform X2 [K17985]
GLE1 (101353394): nucleoporin GLE1 [K18723]
SPG11 (101344311): spatacsin [K19026]
ATG101 (101346865): autophagy-related protein 101 [K19730]
OPTN (101349639): optineurin isoform X1 [K19946]
SIGMAR1 (101358039): sigma non-opioid intracellular receptor 1 isoform X1 [K20719]
NRBF2 (101341374): nuclear receptor-binding factor 2 [K21246]
ULK1 (101357581): serine/threonine-protein kinase ULK1 [K21357; EC 2.7.11.1]
FIG4 (101357781): phosphatidylinositol 3,5-bisphosphate 5-phosphatase [K22913; EC 3.1.3.-]
TARDBP (101342618): TAR DNA-binding protein 43 [K23600]
C9orf72 (101350849): guanine nucleotide exchange C9orf72 homolog isoform X1 [K23609]
WDR41 (101356794): WD repeat-containing protein 41 [K23610]
SMCR8 (101349459): guanine nucleotide exchange protein SMCR8 [K23611]
ATXN2 (101350980): ataxin-2 [K23625]
ATXN2L (101359142): ataxin-2-like protein isoform X1 [K23625]
